Amino acid metabolism > degradation > aromatic amino acid > tyrosine > maleylacetoacetate isomerase
Punica granatum, MapMan bin assignment (PLAZA 5.0)

Identifier: 4.2.8.4.3
Parent bin: Amino acid metabolism > degradation > aromatic amino acid > tyrosine

Genes assigned to this bin (2):
- PGR142G0425
- PGR142G3082
